Organism: Novosphingobium piscinae. Proteins placed by automatic annotation (unreviewed entries).

Sub-pathway: 2-hydroxy-3-oxobutyl phosphate from D-ribulose 5-phosphate
Step 1 of 1: 3,4-dihydroxy-2-butanone-4-phosphate synthase (EC 4.1.99.12). Genes: ribB (H7F53_00030, A0A7X1FV33), ribB (H7F53_10305, A0A7X1KQB0)
  D-ribulose 5-phosphate = (2S)-2-hydroxy-3-oxobutyl phosphate + formate + H(+) [RHEA:18457]

Sub-pathway: 5-amino-6-(D-ribitylamino)uracil from GTP
Step 1 of 4: GTP cyclohydrolase II (EC 3.5.4.25). Genes: ribA (H7F53_13930, A0A7X1G079)
  GTP + 4 H2O = 2,5-diamino-6-hydroxy-4-(5-phosphoribosylamino)-pyrimidine + formate + 2 phosphate + 3 H(+) [RHEA:23704]
Step 2 of 4: diaminohydroxyphosphoribosylaminopyrimidine deaminase (EC 3.5.4.26); 5-amino-6-(5-phosphoribosylamino)uracil reductase (EC 1.1.1.193). Genes: ribD (H7F53_04535, A0A7X1FWZ8)
  2,5-diamino-6-hydroxy-4-(5-phosphoribosylamino)-pyrimidine + H2O + H(+) = 5-amino-6-(5-phospho-D-ribosylamino)uracil + NH4(+) [RHEA:21868]
  5-amino-6-(5-phospho-D-ribitylamino)uracil + NADP(+) = 5-amino-6-(5-phospho-D-ribosylamino)uracil + NADPH + H(+) [RHEA:17845]

Sub-pathway: riboflavin from 2-hydroxy-3-oxobutyl phosphate and 5-amino-6-(D-ribitylamino)uracil
Step 1 of 2: 6,7-dimethyl-8-ribityllumazine synthase (EC 2.5.1.78). Genes: ribH (H7F53_00035, A0A7X1KNB5)
  (2S)-2-hydroxy-3-oxobutyl phosphate + 5-amino-6-(D-ribitylamino)uracil = 6,7-dimethyl-8-(1-D-ribityl)lumazine + phosphate + 2 H2O + H(+) [RHEA:26152]

Pathway: riboflavin biosynthesis (cofactor biosynthesis) in Novosphingobium piscinae.
